Pathway: Basal transcription factors - Haloterrigena alkaliphila
KEGG pathway hakz03022
Organism: Haloterrigena alkaliphila (Prokaryotes > Archaea > Methanobacteriota > Haloterrigena)
The steps and any description are KEGG's general ones. This genome's genes are matched to them by orthology.
Class: Genetic Information Processing > Transcription

## Genes
- J0X25_00575: transcription initiation factor IIB [K03124]
- J0X25_08100: transcription initiation factor IIB family protein [K03124]
- J0X25_08965: transcription initiation factor IIB [K03124]
- J0X25_11140: transcription initiation factor IIB [K03124]
- J0X25_18495: transcription initiation factor IIB [K03124]
- J0X25_19945: transcription initiation factor IIB family protein [K03124]
- J0X25_20870: transcription initiation factor IIB [K03124]
- J0X25_07180: TATA-box-binding protein [K03120]
- J0X25_09435: TATA-box-binding protein [K03120]
- J0X25_19840: TATA-box-binding protein [K03120]
- tfe (J0X25_11880): transcription factor E [K03136]
- J0X25_20275: DEAD/DEAH box helicase [K10843; EC 5.6.2.4]
- J0X25_06560: ATP-dependent DNA helicase [K10844; EC 5.6.2.3]
- J0X25_08185: ATP-dependent DNA helicase [K10844; EC 5.6.2.3]
